Clusters of the STRING functional association network
Organism: Populus trichocarpa

DNA polymerase phi, and Dimerisation domain of Zinc Transporter: A0A2K1XR11, A0A2K1YVL8, A0A2K2B4J7, A0A2K2C547, B9HY39_POPTR
Histone-lysine N-methyltransferase SUVR4/SUVR1/SUVR2, and Methyl-CpG-binding domain-containing protein 8: A0A2I4KKG8, A0A2K2BPQ3, A0A3N7F4P1, A0A3N7G0P3, B9H586_POPTR
Mixed, incl. Transcription factor AIG1-like, and Nuclear Receptor transcription pathway: POPTR_T163900, A0A2K1YB63, A0A2K1YGE9, A0A2K1YQ71, A0A2K1YX54, A0A2K1Z5H0, A0A2K1ZGI5, A0A2K1ZM96, A0A2K1ZP42, A0A2K1ZQG2, A0A2K1ZS71, A0A2K1ZTP5, A0A2K1ZVQ5, A0A2K2ASQ1, A0A2K2ASQ9, A0A2K2BGR8, A0A2K2C605, A0A2K2CC64, A0A3N7E9C5, A0A3N7EHM2, A0A3N7FDH2, A0A3N7FME4, A0A3N7G4L5, A0A3N7HIE7, A9P9G7_POPTR, B9GML2_POPTR, B9GPA2_POPTR, B9GVE4_POPTR, B9GZP6_POPTR, B9H2J0_POPTR, B9H8T8_POPTR, B9H953_POPTR, B9HEY0_POPTR, B9HHS9_POPTR, B9HJE4_POPTR, B9HKH5_POPTR, B9HSL8_POPTR, B9HWK3_POPTR, B9I0B7_POPTR, B9I832_POPTR, B9IF25_POPTR, B9IFB6_POPTR, B9IQN9_POPTR, B9MW37_POPTR, B9MXQ9_POPTR, B9N4X2_POPTR, B9N5G5_POPTR, U5FMQ7_POPTR, U5FUE2_POPTR, U5G1J9_POPTR, U5G9R2_POPTR
Mixed, incl. Transcription factor AIG1-like, and Nuclear Receptor transcription pathway: A0A2K1YB63, A0A2K1YGE9, A0A2K1YQ71, A0A2K1YX54, A0A2K1Z5H0, A0A2K1ZGI5, A0A2K1ZM96, A0A2K1ZP42, A0A2K1ZQG2, A0A2K1ZTP5, A0A2K1ZVQ5, A0A2K2ASQ1, A0A2K2ASQ9, A0A2K2BGR8, A0A2K2C605, A0A2K2CC64, A0A3N7E9C5, A0A3N7EHM2, A0A3N7FME4, A0A3N7G4L5, A0A3N7HIE7, A9P9G7_POPTR, B9GML2_POPTR, B9GPA2_POPTR, B9GVE4_POPTR, B9GZP6_POPTR, B9H2J0_POPTR, B9H8T8_POPTR, B9HEY0_POPTR, B9HHS9_POPTR, B9HJE4_POPTR, B9HSL8_POPTR, B9HWK3_POPTR, B9I0B7_POPTR, B9I832_POPTR, B9IF25_POPTR, B9IFB6_POPTR, B9IQN9_POPTR, B9MW37_POPTR, B9MXQ9_POPTR, B9N4X2_POPTR, U5FMQ7_POPTR, U5FUE2_POPTR, U5G1J9_POPTR, U5G9R2_POPTR
Mixed, incl. Transcription factor AIG1-like, and Nuclear Receptor transcription pathway: A0A2K1YB63, A0A2K1YGE9, A0A2K1YX54, A0A2K1Z5H0, A0A2K1ZGI5, A0A2K1ZM96, A0A2K1ZP42, A0A2K1ZTP5, A0A2K1ZVQ5, A0A2K2ASQ1, A0A2K2ASQ9, A0A2K2BGR8, A0A2K2C605, A0A2K2CC64, A0A3N7E9C5, A0A3N7EHM2, A0A3N7FME4, A0A3N7HIE7, A9P9G7_POPTR, B9GML2_POPTR, B9GPA2_POPTR, B9GVE4_POPTR, B9GZP6_POPTR, B9H2J0_POPTR, B9H8T8_POPTR, B9HHS9_POPTR, B9HJE4_POPTR, B9HSL8_POPTR, B9HWK3_POPTR, B9I0B7_POPTR, B9I832_POPTR, B9IF25_POPTR, B9IFB6_POPTR, B9IQN9_POPTR, B9MW37_POPTR, B9MXQ9_POPTR, B9N4X2_POPTR, U5FMQ7_POPTR, U5FUE2_POPTR, U5G1J9_POPTR
Mixed, incl. Transcription factor AIG1-like, and Nuclear Receptor transcription pathway: A0A2K1YB63, A0A2K1YGE9, A0A2K1YX54, A0A2K1ZM96, A0A2K1ZP42, A0A2K1ZTP5, A0A2K1ZVQ5, A0A2K2ASQ1, A0A2K2ASQ9, A0A2K2BGR8, A0A2K2CC64, A0A3N7EHM2, A0A3N7FME4, A0A3N7HIE7, A9P9G7_POPTR, B9GML2_POPTR, B9GPA2_POPTR, B9GVE4_POPTR, B9GZP6_POPTR, B9H2J0_POPTR, B9H8T8_POPTR, B9HHS9_POPTR, B9HJE4_POPTR, B9HSL8_POPTR, B9HWK3_POPTR, B9I0B7_POPTR, B9I832_POPTR, B9IF25_POPTR, B9IFB6_POPTR, B9IQN9_POPTR, B9MW37_POPTR, B9MXQ9_POPTR, U5FMQ7_POPTR, U5FUE2_POPTR, U5G1J9_POPTR
Transcription factor AIG1-like, and Nuclear Receptor transcription pathway: A0A2K1YGE9, A0A2K1ZM96, A0A2K1ZP42, A0A2K1ZTP5, A0A2K1ZVQ5, A0A2K2BGR8, A0A3N7FME4, A0A3N7HIE7, A9P9G7_POPTR, B9GML2_POPTR, B9GPA2_POPTR, B9GVE4_POPTR, B9GZP6_POPTR, B9H2J0_POPTR, B9H8T8_POPTR, B9HHS9_POPTR, B9HJE4_POPTR, B9HSL8_POPTR, B9HWK3_POPTR, B9IFB6_POPTR, B9IQN9_POPTR, B9MW37_POPTR, B9MXQ9_POPTR, U5FMQ7_POPTR, U5G1J9_POPTR
Mixed, incl. Transcription factor AIG1-like, and F-box protein At5g50450/At1g67340-like: A0A2K1YGE9, A0A2K1ZM96, A0A2K1ZTP5, A0A2K1ZVQ5, A0A2K2BGR8, A0A3N7FME4, A9P9G7_POPTR, B9GML2_POPTR, B9GPA2_POPTR, B9GZP6_POPTR, B9H2J0_POPTR, B9H8T8_POPTR, B9HWK3_POPTR, B9IFB6_POPTR, B9MW37_POPTR, U5FMQ7_POPTR, U5G1J9_POPTR
F-box protein At5g50450/At1g67340-like, and Transcription factor AIG1-like: A0A2K1ZM96, A0A2K1ZTP5, A0A2K2BGR8, A0A3N7FME4, A9P9G7_POPTR, B9GML2_POPTR, B9GZP6_POPTR, B9H8T8_POPTR, B9HWK3_POPTR, B9IFB6_POPTR, U5FMQ7_POPTR
F-box protein At5g50450/At1g67340-like, and Transcription factor AIG1-like: A0A2K1ZM96, A0A2K1ZTP5, A9P9G7_POPTR, B9GML2_POPTR, B9GZP6_POPTR, U5FMQ7_POPTR
Mixed, incl. BTB/POZ and TAZ domain-containing protein 1/2/3/4/5, and Histone acetyltransferase activity: A0A2K1YB63, A0A2K1YX54, A0A2K2ASQ1, A0A2K2CC64, A0A3N7EHM2, U5FUE2_POPTR
Mixed, incl. Transcriptional Regulation by E2F6, and Receptor Mediated Mitophagy: A0A2K1WRU9, A0A2K1X1S3, A0A2K1XBN4, A0A2K1XBR1, A0A2K1XQT2, A0A2K1Y0S7, A0A2K1Y4K0, A0A2K1YFZ9, A0A2K1YHY4, A0A2K1YQL6, A0A2K1ZI75, A0A2K1ZU37, A0A2K2AC16, A0A2K2AC38, A0A2K2AGV7, A0A2K2APY7, A0A2K2AYL4, A0A2K2B3N9, A0A2K2BHL9, A0A2K2BHX5, A0A2K2BMA6, A0A3N7EE76, A0A3N7F6A9, A0A3N7FX64, A0A3N7HL61, B9GP84_POPTR, B9GS64_POPTR, B9GUY7_POPTR, B9GXW5_POPTR, B9H8H8_POPTR, B9HUX7_POPTR, B9IQQ2_POPTR, U5G4U8_POPTR, U5GI73_POPTR
E3 ubiquitin protein ligase DRIP1-like, and Protein kinase CK2 complex: A0A2K1X1S3, A0A2K1XQT2, A0A2K1Y0S7, A0A2K1YFZ9, A0A2K1YQL6, A0A2K1ZI75, A0A2K1ZU37, A0A2K2AC16, A0A2K2AC38, A0A2K2AGV7, A0A2K2APY7, A0A2K2B3N9, A0A2K2BHL9, A0A3N7F6A9, A0A3N7FX64, B9GP84_POPTR, B9GS64_POPTR, B9H8H8_POPTR, U5G4U8_POPTR, U5GI73_POPTR
E3 ubiquitin protein ligase DRIP1-like, and PRC1 complex: A0A2K1X1S3, A0A2K1Y0S7, A0A2K1YFZ9, A0A2K1YQL6, A0A2K1ZI75, A0A2K1ZU37, A0A2K2AC38, A0A2K2APY7, A0A3N7FX64, B9GS64_POPTR, B9H8H8_POPTR
E3 ubiquitin protein ligase DRIP1-like, and Putative E3 ubiquitin-protein ligase RING1a/b: A0A2K1X1S3, A0A2K1YFZ9, A0A2K1YQL6, A0A2K2AC38, B9GS64_POPTR
Protein kinase CK2 complex: A0A2K1XQT2, A0A2K2AGV7, A0A3N7F6A9, B9GP84_POPTR, U5G4U8_POPTR, U5GI73_POPTR
Mixed, incl. Putative transcription factor GTE, bromodomain, and Protein of unknown function DUF455: A0A2K1WRU9, A0A2K1XBN4, A0A2K1XBR1, A0A2K1Y4K0, A0A2K1YHY4, A0A2K2BMA6, A0A3N7HL61, B9GUY7_POPTR, B9GXW5_POPTR, B9HUX7_POPTR, B9IQQ2_POPTR
Mixed, incl. Cupin-like domain 8, and Protein of unknown function DUF455: A0A2K1XBN4, A0A2K1XBR1, A0A2K1YHY4, A0A2K2BMA6, B9GUY7_POPTR, B9HUX7_POPTR
UV-stimulated scaffold protein A, and Ubiquitin-specific protease C-terminal: A0A2K1XT79, A0A3N7HX82, B9GR18_POPTR, B9GRX8_POPTR, B9HVH8_POPTR
RNA-mediated gene silencing, and siRNA processing: A0A2K1WUE8, A0A2K1WUG3, A0A2K1WVY3, A0A2K1XH60, A0A2K1XIG2, A0A2K1XWM6, A0A2K1XZQ1, A0A2K1YC59, A0A2K1YHE9, A0A2K1YL77, A0A2K1YQS3, A0A2K1YRW7, A0A2K1YRX1, A0A2K1YTN9, A0A2K1Z0F1, A0A2K1Z2Q9, A0A2K1Z6T0, A0A2K1ZDH2, A0A2K1ZHV9, A0A2K1ZR45, A0A2K2A0S9, A0A2K2A193, A0A2K2ABP0, A0A2K2ADW8, A0A2K2AN58, A0A2K2C1F0, A0A2K2CE55, A0A3N7F5J1, A0A3N7FA73, POPTR_T122601, A0A3N7FED1, A0A3N7FFJ4, A0A3N7FMX5, A0A3N7FU59, A0A3N7FW05, A0A3N7FWZ8, A0A3N7G151, A0A3N7G4I8, B9GNV7_POPTR, B9GTV4_POPTR, B9HAP9_POPTR, B9HDH5_POPTR, B9HGL0_POPTR, B9HIT6_POPTR, B9HJH7_POPTR, B9HK80_POPTR, B9HKB5_POPTR, B9HWR3_POPTR, B9HXP0_POPTR, B9I4Y6_POPTR, B9ICC8_POPTR, B9IEP4_POPTR, B9IHG7_POPTR, B9IKW9_POPTR, B9MVR6_POPTR, B9N0Z7_POPTR, B9N7E6_POPTR, U5GLQ5_POPTR, U5GUY7_POPTR
Mixed, incl. PAZ domain, and P granule: A0A2K1WUG3, A0A2K1WVY3, A0A2K1XH60, A0A2K1XIG2, A0A2K1XWM6, A0A2K1XZQ1, A0A2K1YC59, A0A2K1YHE9, A0A2K1YL77, A0A2K1YQS3, A0A2K1YTN9, A0A2K1Z0F1, A0A2K1ZDH2, A0A2K1ZHV9, A0A2K2A0S9, A0A2K2A193, A0A2K2ABP0, A0A2K2ADW8, A0A2K2AN58, A0A2K2C1F0, A0A2K2CE55, A0A3N7F5J1, POPTR_T122601, A0A3N7FFJ4, A0A3N7FMX5, A0A3N7FU59, A0A3N7FW05, A0A3N7G151, A0A3N7G4I8, B9GNV7_POPTR, B9GTV4_POPTR, B9HAP9_POPTR, B9HDH5_POPTR, B9HIT6_POPTR, B9HK80_POPTR, B9HKB5_POPTR, B9HWR3_POPTR, B9HXP0_POPTR, B9I4Y6_POPTR, B9ICC8_POPTR, B9IHG7_POPTR, B9MVR6_POPTR, B9N0Z7_POPTR, B9N7E6_POPTR, U5GLQ5_POPTR, U5GUY7_POPTR
PAZ domain, and CYTH domain: A0A2K1WUG3, A0A2K1WVY3, A0A2K1XIG2, A0A2K1XWM6, A0A2K1YHE9, A0A2K1YL77, A0A2K1YQS3, A0A2K1YTN9, A0A2K1Z0F1, A0A2K1ZDH2, A0A2K2A0S9, A0A2K2A193, A0A2K2AN58, A0A2K2C1F0, A0A2K2CE55, A0A3N7F5J1, A0A3N7FMX5, A0A3N7FU59, A0A3N7G151, A0A3N7G4I8, B9GNV7_POPTR, B9GTV4_POPTR, B9HAP9_POPTR, B9HDH5_POPTR, B9HIT6_POPTR, B9HK80_POPTR, B9HKB5_POPTR, B9HWR3_POPTR, B9HXP0_POPTR, B9I4Y6_POPTR, B9IHG7_POPTR, B9MVR6_POPTR, B9N0Z7_POPTR, B9N7E6_POPTR, U5GLQ5_POPTR, U5GUY7_POPTR
PAZ domain, and Translin family: A0A2K1WUG3, A0A2K1WVY3, A0A2K1XWM6, A0A2K1YHE9, A0A2K1YL77, A0A2K1YTN9, A0A2K1Z0F1, A0A2K1ZDH2, A0A2K2A0S9, A0A2K2A193, A0A2K2AN58, A0A2K2C1F0, A0A2K2CE55, A0A3N7F5J1, A0A3N7FMX5, A0A3N7FU59, A0A3N7G151, A0A3N7G4I8, B9GNV7_POPTR, B9GTV4_POPTR, B9HAP9_POPTR, B9HDH5_POPTR, B9HK80_POPTR, B9HXP0_POPTR, B9I4Y6_POPTR, B9MVR6_POPTR, B9N7E6_POPTR, U5GLQ5_POPTR
PAZ domain, and piRNA metabolic process: A0A2K1WVY3, A0A2K1XWM6, A0A2K1YL77, A0A2K1Z0F1, A0A2K1ZDH2, A0A2K2A0S9, A0A2K2AN58, A0A2K2C1F0, A0A2K2CE55, A0A3N7F5J1, A0A3N7FMX5, A0A3N7FU59, B9GNV7_POPTR, B9HK80_POPTR, B9HXP0_POPTR, B9MVR6_POPTR, U5GLQ5_POPTR
This domain is named PAZ after the proteins Piwi Argonaut and Zwille. This domain is found in two families of proteins that are involved in post-transcriptional gene silencing. These are the Piwi family and the Dicer family, that includes the Carpel ..., and piRNA metabolic process: A0A2K1WVY3, A0A2K1YL77, A0A2K1Z0F1, A0A2K2A0S9, A0A2K2C1F0, A0A2K2CE55, A0A3N7F5J1, A0A3N7FMX5, B9GNV7_POPTR, B9HXP0_POPTR, B9MVR6_POPTR, U5GLQ5_POPTR
This domain is named PAZ after the proteins Piwi Argonaut and Zwille. This domain is found in two families of proteins that are involved in post-transcriptional gene silencing. These are the Piwi family and the Dicer family, that includes the Carpel ..., and piRNA metabolic process: A0A2K1YL77, A0A2K2A0S9, A0A3N7F5J1, B9HXP0_POPTR, B9MVR6_POPTR, U5GLQ5_POPTR
PAZ domain, and Dicer dimerisation domain: A0A2K1XWM6, A0A2K1ZDH2, A0A2K2AN58, A0A3N7FU59, B9HK80_POPTR
Mixed, incl. Translin family, and Piwi domain: A0A2K1WUG3, A0A2K1YHE9, A0A2K1YTN9, A0A2K2A193, A0A3N7G151, A0A3N7G4I8, B9GTV4_POPTR, B9HAP9_POPTR, B9HDH5_POPTR, B9I4Y6_POPTR, B9N7E6_POPTR
lsiRNA processing, and Ribonuclease III domain: A0A2K1WUG3, A0A3N7G151, A0A3N7G4I8, B9GTV4_POPTR, B9HAP9_POPTR
CYTH domain, and PAZ domain: A0A2K1XIG2, A0A2K1YQS3, B9HIT6_POPTR, B9IHG7_POPTR, B9N0Z7_POPTR, U5GUY7_POPTR
RISC complex, and P granule: A0A2K1YC59, A0A2K1ZHV9, A0A2K2ABP0, A0A2K2ADW8, B9ICC8_POPTR
RNA-directed RNA polymerase, and DDX18/Has1, DEAD-box helicase domain: A0A2K1WUE8, A0A2K1YRW7, A0A2K1YRX1, A0A2K1Z2Q9, A0A3N7FA73, A0A3N7FED1, A0A3N7FWZ8, B9HJH7_POPTR, B9IEP4_POPTR, B9IKW9_POPTR
RNA-directed RNA polymerase, and RNA polymerase Rpb2, domain 4: A0A2K1WUE8, A0A2K1YRW7, A0A3N7FWZ8, B9HJH7_POPTR, B9IEP4_POPTR
RNA-directed RNA polymerase: A0A2K1YRX1, A0A2K1Z2Q9, A0A3N7FA73, A0A3N7FED1, B9IKW9_POPTR
DNA alkylation, and Pre-transcriptional gene silencing by RNA: A0A2K1WT88, A0A2K1XGC9, A0A2K1XJT2, A0A2K1XVN3, A0A2K1Y7B7, A0A2K1YPV9, A0A2K1YUD9, A0A2K2AVF3, A0A2K2B4M4, A0A2K2BK69, A0A3N7FG66, A0A3N7FPX3, A0A3N7G6C1, A0A3N7G7F0, A0A3N7HBZ3, B9GGM1_POPTR, B9HHY0_POPTR, RDM1, B9HRJ1_POPTR, U5FPK8_POPTR
DNA alkylation, and Pre-transcriptional gene silencing by RNA: A0A2K1WT88, A0A2K1XGC9, A0A2K1XJT2, A0A2K1Y7B7, A0A2K2AVF3, A0A2K2B4M4, A0A2K2BK69, A0A3N7FG66, A0A3N7G6C1, A0A3N7G7F0, B9GGM1_POPTR, B9HHY0_POPTR, RDM1, B9HRJ1_POPTR, U5FPK8_POPTR
RDM1 superfamily, and SNF2 domain-containing protein CLSY/DRD1: A0A2K1XGC9, A0A2K2BK69, A0A3N7G6C1, B9HHY0_POPTR, RDM1, B9HRJ1_POPTR
C-5 methylation of cytosine, and Histone H3-K9 methyltransferase, plant: A0A2K1XJT2, A0A2K2B4M4, A0A3N7FG66, A0A3N7G7F0, B9GGM1_POPTR, U5FPK8_POPTR
RNA 3 uridylation, and Sterile alpha motif.: A0A2K1XL15, A0A2K1XRS9, A0A3N7EM87, A0A3N7EWA2, A9PDS6_POPTR, B9GPS7_POPTR, B9HML3_POPTR, B9HT72_POPTR, B9I0H1_POPTR, B9I3X9_POPTR
Regulation of siRNA production, and ERI-1-like, DEDDh 3-5 exonuclease domain: A0A2K1XRS9, A0A3N7EM87, A9PDS6_POPTR, B9GPS7_POPTR, B9I0H1_POPTR
